# Naphthalene degradation - Levilactobacillus acidifarinae DSM 19394
KEGG pathway lacd00626
Organism: Levilactobacillus acidifarinae DSM 19394
Derived from the reference map by orthology, which does not show that the pathway is active here.
Only part of this genome's gene assignments is listed here.
Class: Metabolism > Xenobiotics biodegradation and metabolism

Reactions:
* 1-Hydroxymethylnaphthalene => 1-Naphthaldehyde. 1-Hydroxymethylnaphthalene + NAD+ <=> 1-Naphthaldehyde + NADH + H+ (R06917, EC 1.1.1.1). Catalysed by acetaldehyde dehydrogenase / alcohol dehydrogenase: adhE_1 (JCM15949_25060), adhE_2 (JCM15949_25070).
* (2-Naphthyl)methanol => 2-Naphthaldehyde. (2-Naphthyl)methanol + NAD+ <=> 2-Naphthaldehyde + NADH + H+ (R06927, EC 1.1.1.1). Catalysed by acetaldehyde dehydrogenase / alcohol dehydrogenase: adhE_1, adhE_2.
